# Phenylalanine metabolism - Uncinocarpus reesii
KEGG pathway ure00360
Organism: Uncinocarpus reesii (Eukaryotes > Fungi > Ascomycetes > Eurotiomycetes)
Derived from the reference map by orthology, which does not show that the pathway is active here.
Class: Metabolism > Amino acid metabolism

## Reactions
  (3S)-3-Hydroxyadipyl-CoA => 3-Oxoadipyl-CoA. (3S)-3-Hydroxyadipyl-CoA + NAD+ <=> 3-Oxoadipyl-CoA + NADH + H+ (R06941, EC 1.1.1.157). Catalysed by 3-hydroxybutyryl-CoA dehydrogenase: UREG_02628.
  Phenylacetic acid => 2-Hydroxyphenylacetate. Phenylacetic acid + [Reduced NADPH---hemoprotein reductase] + Oxygen <=> 2-Hydroxyphenylacetate + [Oxidized NADPH---hemoprotein reductase] + H2O (R05487, EC 1.14.14.54). Catalysed by phenylacetate 2-hydroxylase: UREG_05848.
  Phenylpyruvate <=> L-Phenylalanine. L-Phenylalanine + 2-Oxoglutarate <=> Phenylpyruvate + L-Glutamate (R00694, EC 2.6.1.1, 2.6.1.5, 2.6.1.57, 2.6.1.9). Catalysed by histidinol-phosphate aminotransferase: UREG_07190; aromatic amino acid aminotransferase I / 2-aminoadipate transaminase: UREG_01826; aspartate aminotransferase, cytoplasmic: UREG_01031, UREG_02186; aspartate aminotransferase, mitochondrial: UREG_05144.
  Phenylpyruvate => 2-Hydroxyphenylacetate. Phenylpyruvate + Oxygen <=> 2-Hydroxyphenylacetate + CO2 (R01372, EC 1.13.11.27). Catalysed by 4-hydroxyphenylpyruvate dioxygenase: UREG_01236, UREG_05130.
  2-Phenylacetamide => Phenylacetic acid. 2-Phenylacetamide + H2O <=> Phenylacetic acid + Ammonia (R02540, EC 3.5.1.4). Catalysed by amidase: UREG_01098, UREG_01385, UREG_02546, UREG_04524, UREG_04636, UREG_06376, UREG_06821, UREG_07711, UREG_07874.
  L-Phenylalanine => trans-Cinnamate. L-Phenylalanine <=> trans-Cinnamate + Ammonia (R00697, EC 4.3.1.24). Catalysed by phenylalanine ammonia-lyase: UREG_04219.
  L-Phenylalanine => Phenethylamine. L-Phenylalanine <=> Phenethylamine + CO2 (R00699, EC 4.1.1.28). Catalysed by aromatic-L-amino-acid/L-tryptophan decarboxylase: UREG_02527.
  Phenethylamine <=> Phenylacetaldehyde. Phenethylamine + Oxygen + H2O <=> Phenylacetaldehyde + Ammonia + Hydrogen peroxide (R02613, EC 1.4.3.21, 1.4.3.4). Catalysed by monoamine oxidase: UREG_02130, UREG_06244; primary-amine oxidase: UREG_00310, UREG_03616, UREG_04256, UREG_05400, UREG_07502.
